Beta-alanine biosynthesis in Loxia curvirostra

Class: Amino-acid biosynthesis. Proteins placed by automatic annotation (unreviewed entries).

Member: dihydropyrimidine dehydrogenase (NADP(+)) (EC 1.3.1.2). Genes: Dpyd (LOXCUR_R03558, A0A7K7IR89)
  5,6-dihydrothymine + NADP(+) = thymine + NADPH + H(+) [RHEA:58284]
  5,6-dihydrouracil + NADP(+) = uracil + NADPH + H(+) [RHEA:18093]
